One subsystem of EMBL GEMs Mucilaginibacter mallensis MP1X4, a genome-scale metabolic model of Mucilaginibacter mallensis MP1X4: 3 reactions and 1 gene.
The model file names no subsystems; reactions are grouped by the subsystem or pathway that their identifiers have in BiGG, VMH, KEGG or MetaCyc, so a group may be only a fragment of its pathway.

1. 4 carboxy 2 hydroxymuconate 6 semialdehyde dehydrogenase, EC 1.2.1.60
   H2O + NAD+ + 2-Hydroxy-5-carboxymethylmuconate-Semialdehyde => 2 H+ + NADH + 5-Carboxymethyl-2-hydroxymuconate  (cytosol)

2. 5 carboxymethyl 2 hydroxymuconate delta isomerase, EC 5.3.3.10
   5-Carboxymethyl-2-hydroxymuconate => 5-Carboxy-2-oxohept-3-enedioate  (cytosol)

3. 2-hydroxyhepta-2,4-diene-1,7-dioate isomerase
   2-Hydroxyhepta-2-4-dienedioate <=> 2-Oxohept-3-ene-1,7-dioate  (cytosol)
   Genes: WP_091371713.1

Subsystem: Tyrosine metabolism